One subsystem of EMBL GEMs Brochothrix campestris FSL F6 1037, a genome-scale metabolic model of Brochothrix campestris FSL F6 1037: 8 reactions and 7 genes.
The model file names no subsystems; reactions are grouped by the subsystem or pathway that their identifiers have in BiGG, VMH, KEGG or MetaCyc, so a group may be only a fragment of its pathway.

1. Glucose 6-phosphate dehydrogenase, EC 1.1.1.49
   D-Glucose 6-phosphate + NADP+ ⇌ 6-phospho-D-glucono-1,5-lactone + H+ + NADPH  (cytosol)
   Genes: WP_035312897.1

2. 6-phosphogluconolactonase, EC 3.1.1.31
   6-phospho-D-glucono-1,5-lactone + H2O → 6-Phospho-D-gluconate + H+  (cytosol)
   Genes: WP_035314879.1

3. Phosphogluconate dehydrogenase, EC 1.1.1.44
   6-Phospho-D-gluconate + NADP+ → CO2 + NADPH + D-Ribulose 5-phosphate  (cytosol)
   Genes: WP_035313514.1

4. Ribulose 5-phosphate 3-epimerase, EC 5.1.3.1
   D-Ribulose 5-phosphate ⇌ D-Xylulose 5-phosphate  (cytosol)
   Genes: WP_035313229.1

5. Transketolase, EC 2.2.1.1
   Alpha-D-Ribose 5-phosphate + D-Xylulose 5-phosphate ⇌ Glyceraldehyde 3-phosphate + Sedoheptulose 7-phosphate  (cytosol)

6. Transaldolase, EC 2.2.1.2
   Glyceraldehyde 3-phosphate + Sedoheptulose 7-phosphate ⇌ D-Erythrose 4-phosphate + D-Fructose 6-phosphate  (cytosol)
   Genes: WP_035312740.1

7. Ribose-5-phosphate isomerase, EC 5.3.1.6
   Alpha-D-Ribose 5-phosphate ⇌ D-Ribulose 5-phosphate  (cytosol)
   Genes: WP_035314752.1

8. Glucose 6 phosphate isomerase, EC 5.3.1.9
   D-Glucose 6-phosphate ⇌ Beta D glucose 6 phosphate  (cytosol)
   Genes: WP_035314288.1

Genes: WP_035312897.1, WP_035314288.1, WP_035313514.1, WP_035314879.1, WP_035313229.1, WP_035314752.1, WP_035312740.1

Subsystem: Pentose phosphate pathway